Organism: Homo sapiens

Components:
DLG4 (MAGUK scaffold protein DLG4, UniProt P78352)
MPP3 (MAGUK p55 subfamily member 3, UniProt Q13368)
ABLIM2 (Actin-binding LIM protein 2, UniProt Q6H8Q1)
CRB3 (Protein crumbs homolog 3, UniProt Q9BUF7)

hu.MAP: huMAP3_11270.1
Evidence: machine learning method evidence used in automatic assertion (ECO:0008004)

Complex: Predicted complex ABLIM2-CRB3-DLG4-MPP3
Complex Portal accession: CPX-17102